GINS4: predicted functional interactions
Reactome functional interaction network. Organism: Homo sapiens.

- GINS4 has a predicted functional interaction (classifier score) with BLM (0.95), CDC6 (0.95), DNA2 (0.93), DTL (0.93), FAM111B (0.89), MCM10 (0.98), MCMBP (0.89), NCAPG2 (0.97), ORC1 (0.94), POLA1 (0.96), POLA2 (0.90), POLD1 (0.94), POLE (0.97), POLE2 (0.96), POLQ (0.89), PRIM1 (0.92), RECQL4 (0.93), RFC3 (0.94), RFC5 (0.92), RPA1 (0.94), RPA2 (0.93), RPA3 (0.94), SSRP1 (0.95), TICRR (0.92), TIMELESS (0.89), TIPIN (0.92), WDHD1 (0.99).